A KEGG organism pathway
Organism: Photorhabdus laumondii subsp. laumondii TTO1 (Prokaryotes > Bacteria > Enterobacteria > Photorhabdus)
Genes are placed on KEGG's reference pathway by orthology. The organism may not use every step.

## Genes
chb (plu1324): Chitobiase precursor (N-acetyl-beta-glucosaminidase)-beta-N-acetylhexosaminidase) [K12373; EC 3.2.1.52]
unnamed protein product (plu2272): Similar to glucosylceramidase [K01201; EC 3.2.1.45]

This pathway is Other glycan degradation - Photorhabdus laumondii subsp. laumondii TTO1.
KEGG pathway plu00511
Class: Metabolism > Glycan biosynthesis and metabolism
